Acylcarnitine (2Z)-2-(propan-2-yl)but-2-enedioylcarnitine (SMP0123554, PW125010)

Organism: Homo sapiens
Category: Metabolite Pathway / Metabolic

Description
(2Z)-2-(propan-2-yl)but-2-enedioylcarnitine is an acylcarnitine. The general role of acylcarnitines is to transport acyl-groups, organic acids and fatty acids, from the cytoplasm into the mitochondria so that they can be broken down to produce energy. As part of this process, (2Z)-2-(propan-2-yl)but-2-enedioic acid is first transported into the cell via the long-chain fatty acid transport protein 1 (FATP1). Once inside the cell it undergoes a reaction to form an acyl-CoA derivative called (2Z)-2-(propan-2-yl)but-2-enedioyl-CoA. This reaction is facilitated by the long-chain fatty-acid CoA ligase 1 protein, which adds a CoA moiety to appropriate acyl groups. Many acyl-CoA groups will then further react with other zwitterionic compounds such as carnitine (to form acylcarnitines) and amino acids (to form acyl amides). The carnitine needed to form acylcarnitines inside the cell is transported into the cell by the organic cation/carnitine transporter 2. In forming an acylcarnitine derivative, (2Z)-2-(propan-2-yl)but-2-enedioyl-CoA reacts with L-carnitine to form (2Z)-2-(propan-2-yl)but-2-enedioylcarnitine. This reaction is catalyzed by carnitine O-palmitoyltransferase. This enzyme resides in the mitochondrial outer membrane. While this reaction takes place, the (2Z)-2-(propan-2-yl)but-2-enedioylcarnitine is moved into the mitochondrial intermembrane space. Following the reaction, the newly synthesized acylcarnitine is transported into the mitochondrial matrix by a mitochondrial carnitine/acylcarnitine carrier protein found in the mitochondrial inner membrane. Once in the matrix, (2Z)-2-(propan-2-yl)but-2-enedioylcarnitine can react with the carnitine O-palmitoyltransferase 2 enzyme found in the mitochondrial inner membrane to once again form (2Z)-2-(propan-2-yl)but-2-enedioyl-CoA and L-carnitine. (2Z)-2-(propan-2-yl)but-2-enedioyl-CoA then enters into the mitochondrial beta-oxidation pathway to form aceytl-CoA. Acetyl-CoA can go on to enter the TCA cycle, or it can react with L-carnitine to form L-acetylcarnitine in a reaction catalyzed by Carnitine O-acetyltransferase. This reaction can occur in both directions, and L-acetylcarnitine and CoA can react to form acetyl-CoA and L-carnitine in certain circumstances. Finally, acetyl-CoA in the cytosol can be catalyzed by acetyl-CoA carboxylase 1 to form malonyl-CoA, which inhibits the action of carnitine O-palmitoyltransferase 1, thereby preventing (2Z)-2-(propan-2-yl)but-2-enedioylcarnitine from forming and thereby preventing it from being transported into the mitochondria.

Proteins
Carnitine O-palmitoyltransferase 1, liver isoform (CPT1A, P50416); Long-chain fatty acid transport protein 1 (SLC27A1, Q6PCB7); Mitochondrial carnitine/acylcarnitine carrier protein (SLC25A20, O43772); Long-chain-fatty-acid--CoA ligase 1 (ACSL1, P33121); Acetyl-CoA carboxylase 1 (ACACA, Q13085); Malonyl-CoA decarboxylase, mitochondrial (MLYCD, O95822); Carnitine O-palmitoyltransferase 2, mitochondrial (CPT2, P23786); Carnitine O-acetyltransferase (CRAT, P43155); Transporter

Genes in the diagram
SLC22A5

Compounds and other labels in the diagram
Acetyl-CoA; Adenosine monophosphate; Adenosine triphosphate; Biotin; Carbon dioxide; Coenzyme A; Fatty Acids; L-Acetylcarnitine; L-Carnitine; Magnesium; Malonyl-CoA; Manganese; Pyrophosphate

Reactions among these elements
1. Malonyl-CoA => Acetyl-CoA + Carbon dioxide; catalysed by Malonyl-CoA decarboxylase, mitochondrial (MLYCD)
2. Acetyl-CoA + L-Carnitine <=> L-Acetylcarnitine + Coenzyme A; catalysed by Carnitine O-acetyltransferase (CRAT)
3. L-Acetylcarnitine + L-Carnitine => Acetyl-CoA + Coenzyme A; catalysed by Carnitine O-acetyltransferase (CRAT)
4. Acetyl-CoA => Malonyl-CoA; catalysed by Acetyl-CoA carboxylase 1 (ACACA)

References
PMID 1607358, PMID 8584017, PMID 14702039, PMID 12189492, PMID 7892212